One subsystem of EMBL GEMs Pseudomonas citronellolis SJTE 3, a genome-scale metabolic model of Pseudomonas citronellolis SJTE 3: 8 reactions and 18 genes.
The model file names no subsystems; reactions are grouped by the subsystem or pathway that their identifiers have in BiGG, VMH, KEGG or MetaCyc, so a group may be only a fragment of its pathway.

- Glycolaldehyde + H2O + NAD+ → Glycolate + 2 H+ + NADH in the cytosol. Glycolaldehyde dehydrogenase (EC 1.2.1.21), encoded by WP_043313195.1 or WP_064581662.1 or WP_064582159.1.
- ATP + 2 Amino 4 hydroxy 6 hydroxymethyl 7 8 dihydropteridine → AMP + H+ + 2 Amino 4 hydroxy 6 hydroxymethyl 7 8 dihydropteridine diphosphate in the cytosol. 2-amino-4-hydroxy-6-hydroxymethyldihydropteridine diphosphokinase, encoded by folK [WP_061562794_1].
- 4-Aminobenzoate + 2 Amino 4 hydroxy 6 hydroxymethyl 7 8 dihydropteridine diphosphate → Dihydropteroate + Diphosphate in the cytosol. Dihydropteroate synthase (EC 2.5.1.15), encoded by WP_064584371.1.
- 10-Formyltetrahydrofolate + H2O → Formate + H+ + 5,6,7,8-Tetrahydrofolate in the cytosol. Formyltetrahydrofolate deformylase (EC 3.5.1.10), encoded by purU [WP_009615828_1] or WP_043271772.1 or WP_043312474.1.
- Glycine + NAD+ + 5,6,7,8-Tetrahydrofolate → CO2 + 5,10-Methylenetetrahydrofolate + NADH + Ammonium in the cytosol. Glycine Cleavage System (EC 2.1.2.10), encoded by (gcvH [WP_009615120_1] and WP_043266726.1 and WP_064581728.1 and WP_064581729.1) or (WP_009616869.1 and WP_043266726.1 and WP_064583987.1 and WP_064583988.1).
- 5,10-Methylenetetrahydrofolate + NADP+ ⇌ 5,10-Methenyltetrahydrofolate + NADPH in the cytosol. Methylenetetrahydrofolate dehydrogenase (NADP) (EC 1.5.1.5), encoded by WP_009623464.1 or folD [WP_043271773_1].
- H2O + 5,10-Methenyltetrahydrofolate ⇌ 10-Formyltetrahydrofolate + H+ in the cytosol. Methenyltetrahydrofolate cyclohydrolase (EC 3.5.4.9), encoded by WP_009623464.1 or folD [WP_043271773_1].
- 2 H+ + 5,10-Methylenetetrahydrofolate + NADPH → 5-Methyltetrahydrofolate + NADP+ in the cytosol. 5 10 methylenetetrahydrofolatereductase  NADPH (EC 1.5.1.20), encoded by WP_009613698.1.

Genes: WP_064584371.1, purU, WP_043271772.1, WP_043312474.1, WP_043313195.1, WP_064581662.1, WP_064582159.1, gcvH, WP_043266726.1, WP_064581728.1, WP_064581729.1, WP_009616869.1, WP_064583987.1, WP_064583988.1, folK, WP_009623464.1, folD, WP_009613698.1

Subsystem: Folate Metabolism